Organism: Lactococcus lactis 1064-C11
Source: Lactococcus_lactis_1064_C11_PGDB PathoLogic 1.0 (computationally predicted pathway/genome database)

Reactions in order:
1. L-serine + a tetrahydrofolate <=> glycine + a 5,10-methylenetetrahydrofolate + H2O (EC 2.1.2.1)
   enzyme: Serine hydroxymethyltransferase, encoded by glyA (PPHIGDPK_00503)

Genes (1): glyA

This is the pathway glycine biosynthesis I

Identifier: GLYSYN-PWY
Pathway class: Glycine Biosynthesis
Part of: superpathway of L-serine and glycine biosynthesis I
Linked pathways: L-serine -> L-serine biosynthesis I
Evidence: computational
